Organism: Cardamine hirsuta
Source: MapMan bin assignment (PLAZA 5.0)

Genes assigned to this bin (1):
- CARHR167240

MapMan bin: Amino acid metabolism > biosynthesis > aspartate family > aspartate-derived amino acids > methionine > transsulfuration pathway > cystathionine beta-lyase
Identifier: 4.1.2.2.6.1.2
Parent bin: Amino acid metabolism > biosynthesis > aspartate family > aspartate-derived amino acids > methionine > transsulfuration pathway
